IMP biosynthesis via de novo pathway in Candidatus Pantoea floridensis

Class: Purine metabolism. Proteins placed by automatic annotation (unreviewed entries).

Sub-pathway: IMP from 5-formamido-1-(5-phospho-D-ribosyl)imidazole-4-carboxamide
Step 1 of 1: IMP cyclohydrolase (EC 3.5.4.10); phosphoribosylaminoimidazolecarboxamide formyltransferase (EC 2.1.2.3). Genes: purH (SAMN06273570_1537, A0A286BST5)
  IMP + H2O = 5-formamido-1-(5-phospho-D-ribosyl)imidazole-4-carboxamide [RHEA:18445]
  (6R)-10-formyltetrahydrofolate + 5-amino-1-(5-phospho-beta-D-ribosyl)imidazole-4-carboxamide = 5-formamido-1-(5-phospho-D-ribosyl)imidazole-4-carboxamide + (6S)-5,6,7,8-tetrahydrofolate [RHEA:22192]

Sub-pathway: N(1)-(5-phospho-D-ribosyl)glycinamide from 5-phospho-alpha-D-ribose 1-diphosphate
Step 1 of 2: amidophosphoribosyltransferase (EC 2.4.2.14). Genes: purF (SAMN06273570_3114, A0A286BX59)
  5-phospho-beta-D-ribosylamine + L-glutamate + diphosphate = 5-phospho-alpha-D-ribose 1-diphosphate + L-glutamine + H2O [RHEA:14905]
Step 2 of 2: phosphoribosylamine--glycine ligase (EC 6.3.4.13). Genes: purD (SAMN06273570_1538, A0A286BSR6)
  5-phospho-beta-D-ribosylamine + glycine + ATP = N(1)-(5-phospho-beta-D-ribosyl)glycinamide + ADP + phosphate + H(+) [RHEA:17453]

Sub-pathway: N(2)-formyl-N(1)-(5-phospho-D-ribosyl)glycinamide from N(1)-(5-phospho-D-ribosyl)glycinamide (10-formyl THF route)
Step 1 of 1: phosphoribosylglycinamide formyltransferase 1 (EC 2.1.2.2). Genes: purN (SAMN06273570_2969, A0A286BWL9)
  N(1)-(5-phospho-beta-D-ribosyl)glycinamide + (6R)-10-formyltetrahydrofolate = N(2)-formyl-N(1)-(5-phospho-beta-D-ribosyl)glycinamide + (6S)-5,6,7,8-tetrahydrofolate + H(+) [RHEA:15053]

Sub-pathway: N(2)-formyl-N(1)-(5-phospho-D-ribosyl)glycinamide from N(1)-(5-phospho-D-ribosyl)glycinamide (formate route)
Step 1 of 1: phosphoribosylglycinamide formyltransferase 2 (EC 6.3.1.21). Genes: purT (SAMN06273570_3693, A0A286BYM7)
  N(1)-(5-phospho-beta-D-ribosyl)glycinamide + formate + ATP = N(2)-formyl-N(1)-(5-phospho-beta-D-ribosyl)glycinamide + ADP + phosphate + H(+) [RHEA:24829]

Sub-pathway: 5-amino-1-(5-phospho-D-ribosyl)imidazole from N(2)-formyl-N(1)-(5-phospho-D-ribosyl)glycinamide
Step 1 of 2: phosphoribosylformylglycinamidine synthase (EC 6.3.5.3). Genes: purL (SAMN06273570_2920, A0A286BWG9)
  N(2)-formyl-N(1)-(5-phospho-beta-D-ribosyl)glycinamide + L-glutamine + ATP + H2O = 2-formamido-N(1)-(5-O-phospho-beta-D-ribosyl)acetamidine + L-glutamate + ADP + phosphate + H(+) [RHEA:17129]
Step 2 of 2: phosphoribosylformylglycinamidine cyclo-ligase (EC 6.3.3.1). Genes: purM (SAMN06273570_2970, A0A286BWL7)
  2-formamido-N(1)-(5-O-phospho-beta-D-ribosyl)acetamidine + ATP = 5-amino-1-(5-phospho-beta-D-ribosyl)imidazole + ADP + phosphate + H(+) [RHEA:23032]

Sub-pathway: 5-amino-1-(5-phospho-D-ribosyl)imidazole-4-carboxylate from 5-amino-1-(5-phospho-D-ribosyl)imidazole (N5-CAIR route)
Step 1 of 2: 5-(carboxyamino)imidazole ribonucleotide synthase (EC 6.3.4.18). Genes: purK (SAMN06273570_0756, A0A286BQE7)
  5-amino-1-(5-phospho-beta-D-ribosyl)imidazole + hydrogencarbonate + ATP = 5-carboxyamino-1-(5-phospho-D-ribosyl)imidazole + ADP + phosphate + 2 H(+) [RHEA:19317]
Step 2 of 2: 5-(carboxyamino)imidazole ribonucleotide mutase (EC 5.4.99.18). Genes: purE (SAMN06273570_0755, A0A286BQH0)
  5-carboxyamino-1-(5-phospho-D-ribosyl)imidazole + H(+) = 5-amino-1-(5-phospho-D-ribosyl)imidazole-4-carboxylate [RHEA:13193]

Sub-pathway: 5-amino-1-(5-phospho-D-ribosyl)imidazole-4-carboxamide from 5-amino-1-(5-phospho-D-ribosyl)imidazole-4-carboxylate
Step 1 of 2: phosphoribosylaminoimidazolesuccinocarboxamide synthase (EC 6.3.2.6). Genes: purC (SAMN06273570_2989, A0A286BWN7)
  5-amino-1-(5-phospho-D-ribosyl)imidazole-4-carboxylate + L-aspartate + ATP = (2S)-2-[5-amino-1-(5-phospho-beta-D-ribosyl)imidazole-4-carboxamido]succinate + ADP + phosphate + 2 H(+) [RHEA:22628]
Step 2 of 2: adenylosuccinate lyase (EC 4.3.2.2). Genes: SAMN06273570_0238 (A0A286BMK4)
  (2S)-2-[5-amino-1-(5-phospho-beta-D-ribosyl)imidazole-4-carboxamido]succinate = 5-amino-1-(5-phospho-beta-D-ribosyl)imidazole-4-carboxamide + fumarate [RHEA:23920]
  N(6)-(1,2-dicarboxyethyl)-AMP = fumarate + AMP [RHEA:16853]

Sub-pathway: formate from 10-formyl-5,6,7,8-tetrahydrofolate
Step 1 of 1: formyltetrahydrofolate deformylase (EC 3.5.1.10). Genes: purU (SAMN06273570_3806, A0A286BYY8)
  (6R)-10-formyltetrahydrofolate + H2O = (6S)-5,6,7,8-tetrahydrofolate + formate + H(+) [RHEA:19833]
